Murein Recycling in Brevundimonas aveniformis DSM 17977
Subsystem of EMBL GEMs Brevundimonas aveniformis DSM 17977, a genome-scale metabolic model of Brevundimonas aveniformis DSM 17977. It holds 23 reactions and 13 genes.
The model file names no subsystems; reactions are grouped by the subsystem or pathway that their identifiers have in BiGG, VMH, KEGG or MetaCyc, so a group may be only a fragment of its pathway.

reaction | equation | compartment | EC | gene rule | PMID
MDDEP4pp: Murein D,D-endopeptidase (murein4px4px4p) (periplasm) | H2O + Three disacharide linked murein units (tetrapeptide crosslinked tetrapeptide (A2pm->D-ala) & tetrapeptide corsslinked tetrapeptide (A2pm->D-ala)) (middle of chain) => Three disacharide linked murein units (tetrapeptide crosslinked tetrapeptide (A2pm->D-ala), one uncrosslinked tetrapaptide) (middle of chain) | periplasm | - | - | -
MLTGY4pp: Murein lytic transglycosylase (murein4px4p4p) (periplasm) | Three disacharide linked murein units (tetrapeptide crosslinked tetrapeptide (A2pm->D-ala), one uncrosslinked tetrapaptide) (middle of chain) => N-Acetyl-D-glucosamine(anhydrous)N-Acetylmuramyl-tetrapeptide + Two disacharide linked murein units, tetrapeptide corsslinked tetrapeptide (A2pm->D-ala) (middle of chain) | periplasm | - | WP_029086472.1 or WP_035303517.1 or WP_051257278.1 or WP_051257337.1 | -
AGM4PApp: N-Acetyl-D-glucosamine(anhydrous)N-Acetylmuramyl-tetrapeptide amidase (periplasm) | N-Acetyl-D-glucosamine(anhydrous)N-Acetylmuramyl-tetrapeptide + H2O => L-alanine-D-glutamate-meso-2,6-diaminoheptanedioate-D-alanine + N-Acetyl-D-glucosamine(anhydrous)N-Acetylmuramic acid | periplasm | - | WP_051257246.1 | -
4PCPpp: Tetrapeptide L,D-carboxypeptidase (periplasm) | L-alanine-D-glutamate-meso-2,6-diaminoheptanedioate-D-alanine + H2O => L-alanine-D-glutamate-meso-2,6-diaminoheptanedioate + D-Alanine | periplasm | - | - | -
3PEPTabcpp: Tripeptide (LalaDgluMdap) transport via ABC system (periplasm) | ATP [cytosol] + H2O [cytosol] + L-alanine-D-glutamate-meso-2,6-diaminoheptanedioate [periplasm] => L-alanine-D-glutamate-meso-2,6-diaminoheptanedioate [cytosol] + ADP [cytosol] + H+ [cytosol] + Phosphate [cytosol] | several | - | - | -
UM3PL: UDP-N-acetylmuramate:L-alanyl-gamma-D-glutamyl-meso-diaminopimelate ligase | L-alanine-D-glutamate-meso-2,6-diaminoheptanedioate + ATP + UDP-N-acetylmuramate => ADP + H+ + Phosphate + UDP-N-acetylmuramoyl-L-alanyl-D-gamma-glutamyl-meso-2,6-diaminopimelate | cytosol | - | - | -
AGMt2pp: GlcNAc-anhMurNAc transport in via proton symport (periplasm) | N-Acetyl-D-glucosamine(anhydrous)N-Acetylmuramic acid [periplasm] + H+ [periplasm] => N-Acetyl-D-glucosamine(anhydrous)N-Acetylmuramic acid [cytosol] + H+ [cytosol] | several | - | WP_051257100.1 | -
AGMH: N-Acetyl-D-glucosamine(anhydrous)N-Acetylmuramyl beta -1,4-N-acetylglucosaminidase | N-Acetyl-D-glucosamine(anhydrous)N-Acetylmuramic acid + H2O => N-Acetyl-D-glucosamine + 1,6-anhydrous-N-Acetylmuramate | cytosol | - | WP_035304215.1 | -
ACGAMK: N-acetylglucosamine kinase | N-Acetyl-D-glucosamine + ATP => N-Acetyl-D-glucosamine 6-phosphate + ADP + H+ | cytosol | 2.7.1.59 | - | -
ANHMK: 1,6-anhydrous-N-Acetylmuramate kinase | 1,6-anhydrous-N-Acetylmuramate + ATP + H2O => N-acetylmuramate 6-phosphate + ADP + H+ | cytosol | - | - | -
AGM4Pt2pp: GlcNAc-anhMurNAc tetrapeptide transport in via proton symport (periplasm) | N-Acetyl-D-glucosamine(anhydrous)N-Acetylmuramyl-tetrapeptide [periplasm] + H+ [periplasm] => N-Acetyl-D-glucosamine(anhydrous)N-Acetylmuramyl-tetrapeptide [cytosol] + H+ [cytosol] | several | - | WP_051257100.1 | -
AGM4PA: N-Acetyl-D-glucosamine(anhydrous)N-Acetylmuramyl-tetrapeptide amidase | N-Acetyl-D-glucosamine(anhydrous)N-Acetylmuramyl-tetrapeptide + H2O => L-alanine-D-glutamate-meso-2,6-diaminoheptanedioate-D-alanine + N-Acetyl-D-glucosamine(anhydrous)N-Acetylmuramic acid | cytosol | - | WP_029086921.1 | -
4PCP: Tetrapeptide L,D-carboxypeptidase | L-alanine-D-glutamate-meso-2,6-diaminoheptanedioate-D-alanine + H2O => L-alanine-D-glutamate-meso-2,6-diaminoheptanedioate + D-Alanine | cytosol | - | - | -
AGM4PH: N-Acetyl-D-glucosamine(anhydrous)N-Acetylmuramyl-tetrapeptide beta -1,4-N-acetylglucosaminidase | N-Acetyl-D-glucosamine(anhydrous)N-Acetylmuramyl-tetrapeptide + H2O => N-Acetyl-D-glucosamine + 1,6-anhydrous-N-Acetylmuramyl-tetrapeptide | cytosol | - | WP_035304215.1 | -
AM4PA: Anhydrous-N-Acetylmuramyl-tetrapeptide amidase | 1,6-anhydrous-N-Acetylmuramyl-tetrapeptide + H2O => L-alanine-D-glutamate-meso-2,6-diaminoheptanedioate-D-alanine + 1,6-anhydrous-N-Acetylmuramate | cytosol | - | WP_029086921.1 | -
MDDEP1pp: Murein D,D-endopeptidase (murein4px4p) (periplasm) | H2O + Two disacharide linked murein units, tetrapeptide corsslinked tetrapeptide (A2pm->D-ala) (middle of chain) => Two linked disacharide tetrapeptide murein units (uncrosslinked, middle of chain) | periplasm | - | - | -
MLTGY1pp: Murein lytic transglycosylase (murein4p4p) (periplasm) | Two linked disacharide tetrapeptide murein units (uncrosslinked, middle of chain) => 2 N-Acetyl-D-glucosamine(anhydrous)N-Acetylmuramyl-tetrapeptide | periplasm | - | WP_029086472.1 or WP_035303517.1 or WP_051257278.1 or WP_051257337.1 | -
MLDEP2pp: Murein L,D-endopeptidase (murein5px3p) (periplasm) | H2O + Two disacharide linked murein units, pentapeptide corsslinked tripeptide (A2pm->A2pm) (middle of chain) => Two linked disacharide pentapeptide and tripeptide murein units (uncrosslinked, middle of chain) | periplasm | - | WP_029085931.1 or WP_029087064.1 or WP_029087588.1 or WP_051257266.1 or WP_051257317.1 | -
MLTGY3pp: Murein lytic transglycosylase (murein3p3p) (periplasm) | Two linked disacharide tripeptide murein units (uncrosslinked, middle of chain) => 2 N-Acetyl-D-glucosamine(anhydrous)N-Acetylmuramyl-tripeptide | periplasm | - | WP_029086472.1 or WP_035303517.1 or WP_051257278.1 or WP_051257337.1 | -
AGM3Pt2pp: GlcNAc-anhMurNAc tripeptide transport in via proton symport (periplasm) | N-Acetyl-D-glucosamine(anhydrous)N-Acetylmuramyl-tripeptide [periplasm] + H+ [periplasm] => N-Acetyl-D-glucosamine(anhydrous)N-Acetylmuramyl-tripeptide [cytosol] + H+ [cytosol] | several | - | WP_051257100.1 | -
AGM3PA: N-Acetyl-D-glucosamine(anhydrous)N-Acetylmuramyl-tripeptide amidase | N-Acetyl-D-glucosamine(anhydrous)N-Acetylmuramyl-tripeptide + H2O => L-alanine-D-glutamate-meso-2,6-diaminoheptanedioate + N-Acetyl-D-glucosamine(anhydrous)N-Acetylmuramic acid | cytosol | - | WP_029086921.1 | -
AGM3PH: N-Acetyl-D-glucosamine(anhydrous)N-Acetylmuramyl-tripeptide beta -1,4-N-acetylglucosaminidase | N-Acetyl-D-glucosamine(anhydrous)N-Acetylmuramyl-tripeptide + H2O => N-Acetyl-D-glucosamine + 1,6-anhydrous-N-Acetylmuramyl-tripeptide | cytosol | - | WP_035304215.1 | -
AM3PA: Anhydrous-N-Acetylmuramyl-tripeptide amidase | 1,6-anhydrous-N-Acetylmuramyl-tripeptide + H2O => L-alanine-D-glutamate-meso-2,6-diaminoheptanedioate + 1,6-anhydrous-N-Acetylmuramate | cytosol | - | WP_029086921.1 | -

Genes: WP_029086921.1, WP_035304215.1, WP_051257100.1, WP_051257246.1, WP_029085931.1, WP_029087064.1, WP_029087588.1, WP_051257266.1, WP_051257317.1, WP_029086472.1, WP_035303517.1, WP_051257278.1, WP_051257337.1